Lipoprotein biosynthesis (N-acyl transfer) in Chryseobacterium taklimakanense

Class: Protein modification. Proteins placed by automatic annotation (unreviewed entries).

Member: apolipoprotein N-acyltransferase (EC 2.3.1.269). Genes: lnt (SAMEA4412677_02000, A0A239XSK2)
  N-terminal S-1,2-diacyl-sn-glyceryl-L-cysteinyl-[lipoprotein] + a glycerophospholipid = N-acyl-S-1,2-diacyl-sn-glyceryl-L-cysteinyl-[lipoprotein] + a 2-acyl-sn-glycero-3-phospholipid + H(+) [RHEA:48228]
